# Protein homeostasis > proteolysis > aspartic-type peptidase activities

Organism: Vanilla planifolia
Source: MapMan bin assignment (PLAZA 5.0)

Protein homeostasis > proteolysis > aspartic-type peptidase activities > A1-class protease (Pepsin) (61):
- HPP92_000389
- HPP92_000495
- HPP92_001178
- HPP92_001745
- HPP92_001989
- HPP92_002117
- HPP92_002121
- HPP92_002125
- HPP92_002133
- HPP92_002518
- HPP92_002948
- HPP92_002957
- HPP92_003409
- HPP92_005656
- HPP92_005657
- HPP92_005658
- HPP92_005776
- HPP92_005815
- HPP92_006169
- HPP92_006190
- HPP92_006191
- HPP92_006260
- HPP92_006331
- HPP92_007485
- HPP92_009337
- HPP92_009372
- HPP92_010349
- HPP92_012094
- HPP92_013081
- HPP92_013092
- HPP92_014486
- HPP92_015135
- HPP92_017981
- HPP92_018427
- HPP92_018923
- HPP92_018929
- HPP92_019590
- HPP92_019839
- HPP92_020190
- HPP92_020194
- HPP92_020479
- HPP92_020691
- HPP92_021326
- HPP92_021501
- HPP92_021518
- HPP92_023111
- HPP92_023112
- HPP92_023481
- HPP92_023532
- HPP92_024269
- HPP92_024328
- HPP92_024655
- HPP92_024656
- HPP92_025147
- HPP92_025450
- HPP92_025451
- HPP92_025834
- HPP92_025835
- HPP92_026710
- HPP92_026841
- HPP92_027875

Identifier: 19.4.3
Parent bin: Protein homeostasis > proteolysis
Child terms with annotated genes: Protein homeostasis > proteolysis > aspartic-type peptidase activities > A1-class protease (Pepsin) (61)
